A KEGG organism pathway
Organism: Candidatus Methanoliparum sp. LAM-1 (Prokaryotes > Archaea > Methanobacteriota > Methanoliparum)
Genes are placed on KEGG's reference pathway by orthology. The organism may not use every step.

Reactions:
L-Tyrosine => L-Tyrosyl-tRNA(Tyr). ATP + L-Tyrosine + tRNA(Tyr) <=> AMP + Diphosphate + L-Tyrosyl-tRNA(Tyr) (R02918, EC 6.1.1.1). Catalysed by tyrosyl-tRNA synthetase: MTLP_10240.
L-Alanine => L-Alanyl-tRNA. ATP + L-Alanine + tRNA(Ala) <=> AMP + Diphosphate + L-Alanyl-tRNA (R03038, EC 6.1.1.7). Catalysed by alanyl-tRNA synthetase: alaS (MTLP_11890).
L-Arginine => L-Arginyl-tRNA(Arg). ATP + L-Arginine + tRNA(Arg) <=> AMP + Diphosphate + L-Arginyl-tRNA(Arg) (R03646, EC 6.1.1.19). Catalysed by arginyl-tRNA synthetase: MTLP_03100.
L-Aspartate => L-Aspartyl-tRNA(Asn). ATP + L-Aspartate + tRNA(Asn) <=> AMP + Diphosphate + L-Aspartyl-tRNA(Asn) (R03647, EC 6.1.1.23). Catalysed by nondiscriminating aspartyl-tRNA synthetase: MTLP_03530.
L-Asparaginyl-tRNA(Asn) => L-Aspartyl-tRNA(Asn). L-Asparaginyl-tRNA(Asn) + L-Glutamate + Orthophosphate + ADP <=> L-Aspartyl-tRNA(Asn) + L-Glutamine + ATP + H2O (R04212, EC 6.3.5.6). Catalysed by aspartyl-tRNA(Asn)/glutamyl-tRNA(Gln) amidotransferase subunit A: gatA (MTLP_00560); aspartyl-tRNA(Asn)/glutamyl-tRNA(Gln) amidotransferase subunit B: MTLP_00550; aspartyl-tRNA(Asn)/glutamyl-tRNA(Gln) amidotransferase subunit C: gatC (MTLP_11670).
Glutaminyl-tRNA => L-Glutamyl-tRNA(Gln). Glutaminyl-tRNA + L-Glutamate + Orthophosphate + ADP <=> L-Glutamyl-tRNA(Gln) + L-Glutamine + ATP + H2O (R03905, EC 6.3.5.7). Catalysed by aspartyl-tRNA(Asn)/glutamyl-tRNA(Gln) amidotransferase subunit A: gatA; aspartyl-tRNA(Asn)/glutamyl-tRNA(Gln) amidotransferase subunit B: MTLP_00550; aspartyl-tRNA(Asn)/glutamyl-tRNA(Gln) amidotransferase subunit C: gatC; glutamyl-tRNA(Gln) amidotransferase subunit E: gatE (MTLP_05300); glutamyl-tRNA(Gln) amidotransferase subunit D: gatD (MTLP_11160).
Glycine => Glycyl-tRNA(Gly). ATP + Glycine + tRNA(Gly) <=> AMP + Diphosphate + Glycyl-tRNA(Gly) (R03654, EC 6.1.1.14). Catalysed by glycyl-tRNA synthetase: MTLP_08590.
L-Histidine => L-Histidyl-tRNA(His). ATP + L-Histidine + tRNA(His) <=> AMP + Diphosphate + L-Histidyl-tRNA(His) (R03655, EC 6.1.1.21). Catalysed by histidyl-tRNA synthetase: MTLP_01620.
L-Isoleucine => L-Isoleucyl-tRNA(Ile). ATP + L-Isoleucine + tRNA(Ile) <=> AMP + Diphosphate + L-Isoleucyl-tRNA(Ile) (R03656, EC 6.1.1.5). Catalysed by isoleucyl-tRNA synthetase: MTLP_10220.
L-Leucine => L-Leucyl-tRNA. ATP + L-Leucine + tRNA(Leu) <=> AMP + Diphosphate + L-Leucyl-tRNA (R03657, EC 6.1.1.4). Catalysed by leucyl-tRNA synthetase: leuS (MTLP_08010).
L-Lysine => L-Lysyl-tRNA. ATP + L-Lysine + tRNA(Lys) <=> AMP + Diphosphate + L-Lysyl-tRNA (R03658, EC 6.1.1.6). Catalysed by lysyl-tRNA synthetase, class I: MTLP_03510.
L-Methionine => L-Methionyl-tRNA. ATP + L-Methionine + tRNA(Met) <=> AMP + Diphosphate + L-Methionyl-tRNA (R03659, EC 6.1.1.10). Catalysed by methionyl-tRNA synthetase: MTLP_02560.
L-Phenylalanine => L-Phenylalanyl-tRNA(Phe). ATP + L-Phenylalanine + tRNA(Phe) <=> AMP + Diphosphate + L-Phenylalanyl-tRNA(Phe) (R03660, EC 6.1.1.20). Catalysed by phenylalanyl-tRNA synthetase alpha chain: MTLP_08520; phenylalanyl-tRNA synthetase beta chain: MTLP_08510.
L-Proline => L-Prolyl-tRNA(Pro). ATP + L-Proline + tRNA(Pro) <=> AMP + Diphosphate + L-Prolyl-tRNA(Pro) (R03661, EC 6.1.1.15). Catalysed by prolyl-tRNA synthetase: MTLP_00570.
L-Serine => L-Seryl-tRNA(Ser). ATP + L-Serine + tRNA(Ser) <=> AMP + Diphosphate + L-Seryl-tRNA(Ser) (R03662, EC 6.1.1.11). Catalysed by seryl-tRNA synthetase: MTLP_12610.
L-Threonine => L-Threonyl-tRNA(Thr). ATP + L-Threonine + tRNA(Thr) <=> AMP + Diphosphate + L-Threonyl-tRNA(Thr) (R03663, EC 6.1.1.3). Catalysed by threonyl-tRNA synthetase: MTLP_07850.
L-Tryptophan => L-Tryptophanyl-tRNA(Trp). ATP + L-Tryptophan + tRNA(Trp) <=> AMP + Diphosphate + L-Tryptophanyl-tRNA(Trp) (R03664, EC 6.1.1.2). Catalysed by tryptophanyl-tRNA synthetase: MTLP_08530.
L-Valine => L-Valyl-tRNA(Val). ATP + L-Valine + tRNA(Val) <=> AMP + Diphosphate + L-Valyl-tRNA(Val) (R03665, EC 6.1.1.9). Catalysed by valyl-tRNA synthetase: MTLP_09530.
L-Aspartate => L-Aspartyl-tRNA(Asp). tRNA(Asp) + L-Aspartate + ATP <=> L-Aspartyl-tRNA(Asp) + Diphosphate + AMP (R05577, EC 6.1.1.23). Catalysed by nondiscriminating aspartyl-tRNA synthetase: MTLP_03530.
L-Glutamate => L-Glutamyl-tRNA(Glu). tRNA(Glu) + L-Glutamate + ATP <=> L-Glutamyl-tRNA(Glu) + Diphosphate + AMP (R05578, EC 6.1.1.17). Catalysed by glutamyl-tRNA synthetase: MTLP_01920.
L-Serine => L-Seryl-tRNA(Sec). ATP + L-Serine + tRNA(Sec) <=> AMP + Diphosphate + L-Seryl-tRNA(Sec) (R08218, EC 6.1.1.11). Catalysed by seryl-tRNA synthetase: MTLP_12610.
O-Phospho-L-serine => O-Phosphoseryl-tRNA(Cys). O-Phospho-L-serine + tRNA(Cys) + ATP <=> O-Phosphoseryl-tRNA(Cys) + Diphosphate + AMP (R08576, EC 6.1.1.27). Catalysed by O-phosphoseryl-tRNA synthetase: MTLP_06560.
O-Phosphoseryl-tRNA(Cys) => L-Cysteinyl-tRNA(Cys). O-Phosphoseryl-tRNA(Cys) + Hydrogen sulfide <=> L-Cysteinyl-tRNA(Cys) + Orthophosphate (R08577, EC 2.5.1.73). Catalysed by Sep-tRNA:Cys-tRNA synthetase: MTLP_12980.

Other genes on the map:
MTLP_t00130: tRNA-Asn [K14220]

Name of this pathway: Aminoacyl-tRNA biosynthesis - Candidatus Methanoliparum sp. LAM-1
KEGG pathway melu00970
Class: Genetic Information Processing > Translation
